Protein homeostasis > protein quality control > ER Quality Control (ERQC) machinery > calnexin/calreticulin chaperone system > CNX-CRT cycle > lectin chaperone (CRT)
Setaria viridis, MapMan bin assignment (PLAZA 5.0)

Identifier: 19.1.1.1.1.2
Parent bin: Protein homeostasis > protein quality control > ER Quality Control (ERQC) machinery > calnexin/calreticulin chaperone system > CNX-CRT cycle

Genes assigned to this bin (4):
- LOC117839436 (calreticulin)
- LOC117848507 (calreticulin)
- LOC117849969 (calreticulin-3)
- LOC117855907 (calreticulin-3)
